Putrescine biosynthesis III

Organism: Corchorus olitorius
Source: Plant Reactome R-COL-1119551; GO: obsolete putrescine biosynthetic process from arginine, via ornithine (GO:0033387)

Inferred computationally, by protein orthology, from the curated rice pathway; names of forms and residue numbers follow that pathway's proteins.

Parent pathway: Amine and polyamine biosynthesis

Steps:

Step 1: Ornithine decarboxylase
Inputs: L-Orn
Outputs: CO2 + Putrescine
Takes place in: cytosol
Enzyme or catalyst: Homologues of pyridoxal-dependent decarboxylase protein (LOC_OS02G24354.1), ornithine decarboxylase activity (EC 4.1.1.17)
Where:
  L-Orn = L-ornithinium(1+)
  Putrescine = 1,4-butanediammonium
  Homologues of pyridoxal-dependent decarboxylase protein (LOC_OS02G24354.1) = any of A0A1R3HYV3, A0A1R3HZ39, A0A1R3JNE8, A0A1R3JNP1, A0A1R3I8L1, A0A1R3JNM1
Leads on, in another pathway, to: Spermidine synthase (in Spermidine biosynthesis)

Genes (6): A0A1R3HYV3, A0A1R3HZ39, A0A1R3I8L1, A0A1R3JNE8, A0A1R3JNM1, A0A1R3JNP1